Cellular respiration > oxidative phosphorylation > ATP synthase complex > assembly > chaperone (ATP11)
Daucus carota, MapMan bin assignment (PLAZA 5.0)

Identifier: 2.4.6.3.2
Parent bin: Cellular respiration > oxidative phosphorylation > ATP synthase complex > assembly

Genes assigned to this bin (2):
- DCAR_004027
- DCAR_007975
